Glycine cleavage in Neomicrococcus aestuarii B18

Genome GCF_001887245.1 (Actinomycetota); 5 of 5 orthologous groups present.

- GcvP1, Glycine cleavage system protein P (pyridoxal-binding), N-terminal domain (COG0403; EC 1.4.4.2): BHE16_RS10315 (WP_071894777.1, 962 aa)
- GcvP2, Glycine cleavage system protein P (pyridoxal-binding), C-terminal domain (COG1003; EC 1.4.4.2): BHE16_RS10315 (WP_071894777.1, 962 aa)
- GcvT, Glycine cleavage system protein T (aminomethyltransferase) (COG0404; EC 2.1.2.10): BHE16_RS08870 (WP_071894552.1, 970 aa), BHE16_RS09400 (WP_071894635.1, 845 aa), BHE16_RS10130 (WP_157103287.1, 473 aa), BHE16_RS10320 (WP_071894778.1, 373 aa)
- GcvH, Glycine cleavage system protein H (lipoate-binding) (COG0509): BHE16_RS10325 (WP_071894779.1, 126 aa)
- Lpd, Dihydrolipoyl dehydrogenase (COG1249; EC 1.8.1.4): BHE16_RS00555 (WP_071893234.1, 459 aa), BHE16_RS03415 (WP_071893705.1, 476 aa), BHE16_RS04845 (WP_071893930.1, 476 aa), BHE16_RS06230 (WP_232317956.1, 77 aa), BHE16_RS09645 (WP_071894666.1, 479 aa)
